# Terpenoid backbone biosynthesis - Heyndrickxia coagulans 2-6
KEGG pathway bck00900
Organism: Heyndrickxia coagulans 2-6 (Prokaryotes > Bacteria > Bacilli > Heyndrickxia)
Derived from the reference map by orthology, which does not show that the pathway is active here.
Class: Metabolism > Metabolism of terpenoids and polyketides

C5 isoprenoid biosynthesis, non-mevalonate pathway (module M00096, complete in this genome):
Step 1: D-Glyceraldehyde 3-phosphate + Pyruvate <=> 1-Deoxy-D-xylulose 5-phosphate. Pyruvate + D-Glyceraldehyde 3-phosphate <=> 1-Deoxy-D-xylulose 5-phosphate + CO2 (R05636, EC 2.2.1.7). Catalysed by 1-deoxy-D-xylulose-5-phosphate synthase: BCO26_1651.
Step 2: 1-Deoxy-D-xylulose 5-phosphate => 2-C-Methyl-D-erythritol 4-phosphate. 2-C-Methyl-D-erythritol 4-phosphate + NADP+ <=> 1-Deoxy-D-xylulose 5-phosphate + NADPH + H+ (R05688, EC 1.1.1.267). Catalysed by 1-deoxy-D-xylulose-5-phosphate reductoisomerase: BCO26_1168.
Step 3: 2-C-Methyl-D-erythritol 4-phosphate => 4-(Cytidine 5'-diphospho)-2-C-methyl-D-erythritol. 2-C-Methyl-D-erythritol 4-phosphate + CTP <=> 4-(Cytidine 5'-diphospho)-2-C-methyl-D-erythritol + Diphosphate (R05633, EC 2.7.7.60). Catalysed by 2-C-methyl-D-erythritol 4-phosphate cytidylyltransferase: ispD (BCO26_0094).
Step 4: 4-(Cytidine 5'-diphospho)-2-C-methyl-D-erythritol => 2-Phospho-4-(cytidine 5'-diphospho)-2-C-methyl-D-erythritol. 4-(Cytidine 5'-diphospho)-2-C-methyl-D-erythritol + ATP <=> 2-Phospho-4-(cytidine 5'-diphospho)-2-C-methyl-D-erythritol + ADP (R05634, EC 2.7.1.148). Catalysed by 4-diphosphocytidyl-2-C-methyl-D-erythritol kinase: BCO26_0030.
Step 5: 2-Phospho-4-(cytidine 5'-diphospho)-2-C-methyl-D-erythritol => 2-C-Methyl-D-erythritol 2,4-cyclodiphosphate. 2-Phospho-4-(cytidine 5'-diphospho)-2-C-methyl-D-erythritol <=> 2-C-Methyl-D-erythritol 2,4-cyclodiphosphate + CMP (R05637, EC 4.6.1.12). Catalysed by 2-C-methyl-D-erythritol 2,4-cyclodiphosphate synthase: ispF (BCO26_0095).
Step 6: 2-C-Methyl-D-erythritol 2,4-cyclodiphosphate => 1-Hydroxy-2-methyl-2-butenyl 4-diphosphate. 2-C-Methyl-D-erythritol 2,4-cyclodiphosphate + 2 Reduced ferredoxin <=> 1-Hydroxy-2-methyl-2-butenyl 4-diphosphate + H2O + 2 Oxidized ferredoxin (R08689, EC 1.17.7.1). Catalysed by (E)-4-hydroxy-3-methylbut-2-enyl-diphosphate synthase: BCO26_1708. Alternatively: 1-Hydroxy-2-methyl-2-butenyl 4-diphosphate + H2O + Oxidized flavodoxin <=> 2-C-Methyl-D-erythritol 2,4-cyclodiphosphate + Reduced flavodoxin (R10859, EC 1.17.7.3). Catalysed by (E)-4-hydroxy-3-methylbut-2-enyl-diphosphate synthase: BCO26_1708.
Step 7: 1-Hydroxy-2-methyl-2-butenyl 4-diphosphate => Isopentenyl diphosphate. 1-Hydroxy-2-methyl-2-butenyl 4-diphosphate + 2 Reduced ferredoxin + 2 H+ <=> Isopentenyl diphosphate + 2 Oxidized ferredoxin + H2O (R05884, EC 1.17.7.4). Catalysed by 4-hydroxy-3-methylbut-2-en-1-yl diphosphate reductase: ispH (BCO26_1720).
Step 8: Isopentenyl diphosphate <=> Dimethylallyl diphosphate (R01123, EC 5.3.3.2). Catalysed by isopentenyl-diphosphate Delta-isomerase: BCO26_2462.

C10-C20 isoprenoid biosynthesis, bacteria (module M00364, complete in this genome):
Step 1: Dimethylallyl diphosphate + Isopentenyl diphosphate => Geranyl diphosphate. Dimethylallyl diphosphate + Isopentenyl diphosphate <=> Diphosphate + Geranyl diphosphate (R01658, EC 2.5.1.1). Catalysed by geranylgeranyl diphosphate synthase, type II: BCO26_1652.
Step 2: Geranyl diphosphate + Isopentenyl diphosphate => trans,trans-Farnesyl diphosphate. Geranyl diphosphate + Isopentenyl diphosphate <=> Diphosphate + trans,trans-Farnesyl diphosphate (R02003, EC 2.5.1.10). Catalysed by geranylgeranyl diphosphate synthase, type II: BCO26_1652.
Step 3: trans,trans-Farnesyl diphosphate + Isopentenyl diphosphate => Geranylgeranyl diphosphate. trans,trans-Farnesyl diphosphate + Isopentenyl diphosphate <=> Diphosphate + Geranylgeranyl diphosphate (R02061, EC 2.5.1.29). Catalysed by geranylgeranyl diphosphate synthase, type II: BCO26_1652.

C5 isoprenoid biosynthesis, mevalonate pathway (module M00095, partly present):
Step 1: Acetyl-CoA <=> Acetoacetyl-CoA. 2 Acetyl-CoA <=> CoA + Acetoacetyl-CoA (R00238, EC 2.3.1.9). Catalysed by acetyl-CoA C-acetyltransferase: BCO26_0198, mmgA (BCO26_2834).
Step 2: Acetoacetyl-CoA + Acetyl-CoA => (S)-3-Hydroxy-3-methylglutaryl-CoA. (S)-3-Hydroxy-3-methylglutaryl-CoA + CoA <=> Acetyl-CoA + H2O + Acetoacetyl-CoA (R01978, EC 2.3.3.10). Catalysed by hydroxymethylglutaryl-CoA synthase: BCO26_0197.
Step 3: (S)-3-Hydroxy-3-methylglutaryl-CoA => (R)-Mevalonate. Reaction R02082. No gene is listed for this step.
Step 4: (R)-Mevalonate => (R)-5-Phosphomevalonate. ATP + (R)-Mevalonate <=> ADP + (R)-5-Phosphomevalonate (R02245, EC 2.7.1.36). Catalysed by mevalonate kinase: BCO26_0256.
Step 5: (R)-5-Phosphomevalonate => (R)-5-Diphosphomevalonate. ATP + (R)-5-Phosphomevalonate <=> ADP + (R)-5-Diphosphomevalonate (R03245, EC 2.7.4.2). Catalysed by phosphomevalonate kinase: BCO26_0258.
Step 6: (R)-5-Diphosphomevalonate => Isopentenyl diphosphate. ATP + (R)-5-Diphosphomevalonate <=> ADP + Orthophosphate + Isopentenyl diphosphate + CO2 (R01121, EC 4.1.1.33). Catalysed by diphosphomevalonate decarboxylase: BCO26_0257.
Step 7: Isopentenyl diphosphate <=> Dimethylallyl diphosphate. Reaction R01123 (BCO26_2462), as in step 8 of module M00096.

Further reactions:
* (S)-3-Hydroxy-3-methylglutaryl-CoA <=> (R)-Mevalonate. (R)-Mevalonate + CoA + 2 NAD+ <=> (S)-3-Hydroxy-3-methylglutaryl-CoA + 2 NADH + 2 H+ (R02081, EC 1.1.1.88). Catalysed by hydroxymethylglutaryl-CoA reductase: mvaA (BCO26_0196).
* 1-Hydroxy-2-methyl-2-butenyl 4-diphosphate => Dimethylallyl diphosphate. Dimethylallyl diphosphate + 2 Oxidized ferredoxin + H2O <=> 1-Hydroxy-2-methyl-2-butenyl 4-diphosphate + 2 Reduced ferredoxin + 2 H+ (R08210, EC 1.17.7.4). Catalysed by 4-hydroxy-3-methylbut-2-en-1-yl diphosphate reductase: ispH.
* trans,trans-Farnesyl diphosphate => di-trans,poly-cis-Undecaprenyl diphosphate. trans,trans-Farnesyl diphosphate + 8 Isopentenyl diphosphate <=> di-trans,poly-cis-Undecaprenyl diphosphate + 8 Diphosphate (R06447, EC 2.5.1.31). Catalysed by undecaprenyl diphosphate synthase: uppS (BCO26_1166).
* trans,trans-Farnesyl diphosphate => all-trans-Heptaprenyl diphosphate. trans,trans-Farnesyl diphosphate + 4 Isopentenyl diphosphate <=> all-trans-Heptaprenyl diphosphate + 4 Diphosphate (R09247, EC 2.5.1.30). Catalysed by heptaprenyl diphosphate synthase component 1: BCO26_1559; heptaprenyl diphosphate synthase component 2: BCO26_1557.

Modules complete in this genome:
* C10-C20 isoprenoid biosynthesis, bacteria (M00364)
* C5 isoprenoid biosynthesis, non-mevalonate pathway (M00096)
